Thiamine diphosphate biosynthesis in Haloactinospora alba

Class: Cofactor biosynthesis. Proteins placed by automatic annotation (unreviewed entries).

Sub-pathway: 4-amino-2-methyl-5-diphosphomethylpyrimidine from 5-amino-1-(5-phospho-D-ribosyl)imidazole
Step 2 of 3: hydroxymethylpyrimidine kinase (EC 2.7.1.49); phosphooxymethylpyrimidine kinase (EC 2.7.4.7). Genes: FHX37_0847 (A0A543NGI1)
  4-amino-5-hydroxymethyl-2-methylpyrimidine + ATP = 4-amino-2-methyl-5-(phosphooxymethyl)pyrimidine + ADP + H(+) [RHEA:23096]
  4-amino-2-methyl-5-(phosphooxymethyl)pyrimidine + ATP = 4-amino-2-methyl-5-(diphosphooxymethyl)pyrimidine + ADP [RHEA:19893]

Sub-pathway: thiamine phosphate from 4-amino-2-methyl-5-diphosphomethylpyrimidine and 4-methyl-5-(2-phosphoethyl)-thiazole
Step 1 of 1: thiamine phosphate synthase (EC 2.5.1.3). Genes: thiE (FHX37_1234, A0A543NHM6)
  4-methyl-5-(2-phosphooxyethyl)-thiazole + 4-amino-2-methyl-5-(diphosphooxymethyl)pyrimidine + H(+) = thiamine phosphate + diphosphate [RHEA:22328]
  2-(2-carboxy-4-methylthiazol-5-yl)ethyl phosphate + 4-amino-2-methyl-5-(diphosphooxymethyl)pyrimidine + 2 H(+) = thiamine phosphate + CO2 + diphosphate [RHEA:47848]
  2-[(2R,5Z)-2-carboxy-4-methylthiazol-5(2H)-ylidene]ethyl phosphate + 4-amino-2-methyl-5-(diphosphooxymethyl)pyrimidine + 2 H(+) = thiamine phosphate + CO2 + diphosphate [RHEA:47844]

Sub-pathway: thiamine diphosphate from thiamine phosphate
Step 1 of 1: thiamine-phosphate kinase (EC 2.7.4.16). Genes: thiL (FHX37_0566, A0A543NFV6)
  thiamine phosphate + ATP = thiamine diphosphate + ADP [RHEA:15913]

Not placed at a step:
Member: glycine oxidase (EC 1.4.3.19). Genes: FHX37_1232 (A0A543NHM1)
  glycine + O2 + H2O = glyoxylate + H2O2 + NH4(+) [RHEA:11532]
Member: tRNA uracil 4-sulfurtransferase (EC 2.8.1.4). Genes: thiI (FHX37_1225, A0A543NHT6)
  [ThiI sulfur-carrier protein]-S-sulfanyl-L-cysteine + a uridine in tRNA + 2 reduced [2Fe-2S]-[ferredoxin] + ATP + H(+) = [ThiI sulfur-carrier protein]-L-cysteine + a 4-thiouridine in tRNA + 2 oxidized [2Fe-2S]-[ferredoxin] + AMP + diphosphate [RHEA:24176]
  [ThiS sulfur-carrier protein]-C-terminal Gly-Gly-AMP + S-sulfanyl-L-cysteinyl-[cysteine desulfurase] + AH2 = [ThiS sulfur-carrier protein]-C-terminal-Gly-aminoethanethioate + L-cysteinyl-[cysteine desulfurase] + A + AMP + 2 H(+) [RHEA:43340]
Member: phosphomethylpyrimidine synthase (EC 4.1.99.17). Genes: thiC (FHX37_0394, A0A543NF93)
  5-amino-1-(5-phospho-beta-D-ribosyl)imidazole + S-adenosyl-L-methionine = 4-amino-2-methyl-5-(phosphooxymethyl)pyrimidine + CO + 5'-deoxyadenosine + formate + L-methionine + 3 H(+) [RHEA:24840]
Member: thiazole synthase (EC 2.8.1.10). Genes: thiG (FHX37_1230, A0A543NHP5)
  [ThiS sulfur-carrier protein]-C-terminal-Gly-aminoethanethioate + 2-iminoacetate + 1-deoxy-D-xylulose 5-phosphate = [ThiS sulfur-carrier protein]-C-terminal Gly-Gly + 2-[(2R,5Z)-2-carboxy-4-methylthiazol-5(2H)-ylidene]ethyl phosphate + 2 H2O + H(+) [RHEA:26297]
